# Glutathione metabolism - Rickettsiales bacterium Ac37b
KEGG pathway rbt00480
Organism: Rickettsiales bacterium Ac37b (Prokaryotes > Bacteria > Alphaproteobacteria > unclassified Rickettsiales)
Projected from a reference pathway through KEGG orthologs, so not all of it need apply to this organism.
Class: Metabolism > Metabolism of other amino acids

[Glutathione biosynthesis, glutamate => glutathione (module M00118, complete in this genome)]
1) L-Glutamate => gamma-L-Glutamyl-L-cysteine. ATP + L-Glutamate + L-Cysteine <=> ADP + Orthophosphate + gamma-L-Glutamyl-L-cysteine (R00894, EC 6.3.2.2). Catalysed by glutamate---cysteine ligase: NOVO_06040.
2) gamma-L-Glutamyl-L-cysteine => Glutathione. ATP + gamma-L-Glutamyl-L-cysteine + Glycine <=> ADP + Orthophosphate + Glutathione (R00497, EC 6.3.2.3). Catalysed by glutathione synthase: gshB (NOVO_05015).

[Further reactions]
  Cys-Gly => Glycine + L-Cysteine. Cys-Gly + H2O <=> L-Cysteine + Glycine (R00899, EC 3.4.11.1). Catalysed by leucyl aminopeptidase: pepA (NOVO_00890).
  RX + Glutathione => R-S-Glutathione. RX + Glutathione <=> Halide + R-S-Glutathione (R03522, EC 2.5.1.18). Catalysed by glutathione S-transferase: NOVO_02935.
  R-S-Cysteinylglycine => S-Substituted L-cysteine + Glycine. R-S-Cysteinylglycine + H2O <=> S-Substituted L-cysteine + Glycine (R04951, EC 3.4.11.1). Catalysed by leucyl aminopeptidase: pepA.
  NADP+ => NADPH. Isocitrate + NADP+ <=> 2-Oxoglutarate + CO2 + NADPH + H+ (R00267, EC 1.1.1.42). Catalysed by isocitrate dehydrogenase: icd (NOVO_03640).

[Modules complete in this genome]
  Glutathione biosynthesis, glutamate => glutathione (M00118)
